A KEGG organism pathway
Organism: Janthinobacterium aestuarii (Prokaryotes > Bacteria > Betaproteobacteria > Janthinobacterium)
Genes are placed on KEGG's reference pathway by orthology. The organism may not use every step.
Only part of this genome's gene assignments is listed here.

Reaction sequence 1 (genes listed for only part of it):
1. CO2 + D-Ribulose 1,5-bisphosphate => 3-Phospho-D-glycerate. Reaction R00024.
2. 3-Phospho-D-glycerate => 3-Phospho-D-glyceroyl phosphate. ATP + 3-Phospho-D-glycerate <=> ADP + 3-Phospho-D-glyceroyl phosphate (R01512, EC 2.7.2.3). Catalysed by phosphoglycerate kinase: OPV09_26845.
3. 3-Phospho-D-glyceroyl phosphate => D-Glyceraldehyde 3-phosphate. D-Glyceraldehyde 3-phosphate + Orthophosphate + NAD+ <=> 3-Phospho-D-glyceroyl phosphate + NADH + H+ (R01061, EC 1.2.1.12). Catalysed by glyceraldehyde 3-phosphate dehydrogenase (phosphorylating): gap (OPV09_06835), gap (OPV09_16925).
4. D-Glyceraldehyde 3-phosphate <=> Glycerone phosphate (R01015, EC 5.3.1.1). Catalysed by triosephosphate isomerase (TIM): tpiA (OPV09_21120).
5. D-Glyceraldehyde 3-phosphate + Glycerone phosphate => D-Fructose 1,6-bisphosphate. D-Fructose 1,6-bisphosphate <=> Glycerone phosphate + D-Glyceraldehyde 3-phosphate (R01068, EC 4.1.2.13). Catalysed by fructose-bisphosphate aldolase, class II: fba (OPV09_26835).
6. D-Fructose 1,6-bisphosphate => D-Fructose 6-phosphate. Reaction R00762.
7. D-Fructose 6-phosphate + D-Glyceraldehyde 3-phosphate <=> D-Erythrose 4-phosphate + D-Xylulose 5-phosphate (R01067, EC 2.2.1.1). Catalysed by transketolase: tkt (OPV09_06830).
8. D-Erythrose 4-phosphate + Glycerone phosphate => Sedoheptulose 1,7-bisphosphate. Sedoheptulose 1,7-bisphosphate <=> Glycerone phosphate + D-Erythrose 4-phosphate (R01829, EC 4.1.2.13). Catalysed by fructose-bisphosphate aldolase, class II: fba.
9. From the product of step 7: D-Erythrose 4-phosphate + D-Fructose 6-phosphate => Sedoheptulose 7-phosphate + D-Glyceraldehyde 3-phosphate. Sedoheptulose 7-phosphate + D-Glyceraldehyde 3-phosphate <=> D-Erythrose 4-phosphate + D-Fructose 6-phosphate (R08575, EC 2.2.1.2). Catalysed by transaldolase: tal (OPV09_16160), tal (OPV09_23305).
10. From the product of step 8: Sedoheptulose 1,7-bisphosphate => Sedoheptulose 7-phosphate. Reaction R01845.
11. Sedoheptulose 7-phosphate + D-Glyceraldehyde 3-phosphate <=> D-Ribose 5-phosphate + D-Xylulose 5-phosphate (R01641, EC 2.2.1.1). Catalysed by transketolase: tkt.
12. D-Ribose 5-phosphate <=> D-Ribulose 5-phosphate (R01056, EC 5.3.1.6). Catalysed by ribose 5-phosphate isomerase A: rpiA (OPV09_23125).
13. From the product of step 11: D-Xylulose 5-phosphate => D-Ribulose 5-phosphate. D-Ribulose 5-phosphate <=> D-Xylulose 5-phosphate (R01529, EC 5.1.3.1). Catalysed by ribulose-phosphate 3-epimerase: rpe (OPV09_04760).
14. D-Ribulose 5-phosphate => D-Ribulose 1,5-bisphosphate. Reaction R01523.

Further reactions:
* Phosphoenolpyruvate => Oxaloacetate. Orthophosphate + Oxaloacetate <=> H2O + Phosphoenolpyruvate + CO2 (R00345, EC 4.1.1.31). Catalysed by phosphoenolpyruvate carboxylase: ppc (OPV09_10220), ppc (OPV09_16930).

This pathway is Carbon fixation in photosynthetic organisms - Janthinobacterium aestuarii.
KEGG pathway jae00710
Class: Metabolism > Energy metabolism
